One subsystem of EMBL GEMs Silicibacter lacuscaerulensis ITI 1157, a genome-scale metabolic model of Silicibacter lacuscaerulensis ITI 1157: 127 reactions and 17 genes.
The model file names no subsystems; reactions are grouped by the subsystem or pathway that their identifiers have in BiGG, VMH, KEGG or MetaCyc, so a group may be only a fragment of its pathway.

1. 2-acyl-glycerophospho-ethanolamine acyltransferase (n-C14:0)
   2-Acyl-sn-glycero-3-phosphoethanolamine (n-C14:0) + ATP + Tetradecanoate (n-C14:0) => AMP + Phosphatidylethanolamine (ditetradecanoyl, n-C14:0) + Diphosphate  (cytosol)

2. 2-acyl-glycerophospho-glycerol acyltransferase (n-C14:0)
   2-Acyl-sn-glycero-3-phosphoglycerol (n-C14:0) + ATP + Tetradecanoate (n-C14:0) => AMP + Phosphatidylglycerol (ditetradecanoyl, n-C14:0) + Diphosphate  (cytosol)

3. Acyl-(acyl carrier protein):phosphate acyltransferase (C12:0)
   Dodecanoyl-ACP (n-C12:0ACP) + H+ + Phosphate => Acyl carrier protein + Dodecanoly-phosphate (n-C12:0)  (cytosol)
   Genes: WP_005982660.1 or (WP_005982462.1 and WP_005982660.1)

4. Acyl-phosphate:glycerol-3-phosphate acyltransferase (C12:0)
   Dodecanoly-phosphate (n-C12:0) + Glycerol 3-phosphate => 1-dodecanoyl-sn-glycerol 3-phosphate + H+ + Phosphate  (cytosol)
   Genes: WP_005979092.1

5. 1-tetradecanoyl-sn-glycerol 3-phosphate O-acyltransferase (n-C12:0), EC 2.3.1.51
   1-dodecanoyl-sn-glycerol 3-phosphate + Dodecanoyl-ACP (n-C12:0ACP) => Acyl carrier protein + 1,2-didodecanoyl-sn-glycerol 3-phosphate  (cytosol)
   Genes: WP_005978954.1

6. CDP-diacylglycerol synthetase (n-C12:0), EC 2.7.7.41
   CTP + H+ + 1,2-didodecanoyl-sn-glycerol 3-phosphate => CDP-1,2-didodecanoylglycerol + Diphosphate  (cytosol)
   Genes: WP_005983302.1

7. Phosphatidylglycerol synthase (n-C12:0), EC 2.7.8.5
   CDP-1,2-didodecanoylglycerol + Glycerol 3-phosphate => CMP + H+ + Phosphatidylglycerophosphate (didodecanoyl, n-C12:0)  (cytosol)
   Genes: WP_005979140.1

8. Phosphatidylglycerol phosphate phosphatase (n-C14:0), EC 3.1.3.27
   H2O + Phosphatidylglycerophosphate (didodecanoyl, n-C12:0) => Phosphatidylglycerol (didodecanoyl, n-C12:0) + Phosphate  (cytosol)
   Genes: WP_005982807.1

9. Phosphatidylserine syntase (n-C12:0), EC 2.7.8.8
   CDP-1,2-didodecanoylglycerol + L-Serine => CMP + H+ + Phosphatidylserine (didodecanoyl, n-C12:0)  (cytosol)
   Genes: WP_040633278.1

10. Phosphatidylserine decarboxylase (n-C12:0), EC 4.1.1.65
   H+ + Phosphatidylserine (didodecanoyl, n-C12:0) => CO2 + Phosphatidylethanolamine (didodecanoyl, n-C12:0)  (cytosol)

11. Acyl-(acyl carrier protein):phosphate acyltransferase (C14:0)
   H+ + Myristoyl-ACP (n-C14:0ACP) + Phosphate => Acyl carrier protein + Tetradecanoyl-phosphate (n-C14:0)  (cytosol)
   Genes: WP_005982660.1 or (WP_005982462.1 and WP_005982660.1)

12. Acyl-phosphate:glycerol-3-phosphate acyltransferase (C14:0)
   Glycerol 3-phosphate + Tetradecanoyl-phosphate (n-C14:0) => 1-tetradecanoyl-sn-glycerol 3-phosphate + H+ + Phosphate  (cytosol)
   Genes: WP_005979092.1

13. 1-tetradecanoyl-sn-glycerol 3-phosphate O-acyltransferase (n-C14:0), EC 2.3.1.51
   1-tetradecanoyl-sn-glycerol 3-phosphate + Myristoyl-ACP (n-C14:0ACP) => Acyl carrier protein + 1,2-ditetradecanoyl-sn-glycerol 3-phosphate  (cytosol)

14. CDP-diacylglycerol synthetase (n-C14:0), EC 2.7.7.41
   CTP + H+ + 1,2-ditetradecanoyl-sn-glycerol 3-phosphate => CDP-1,2-ditetradecanoylglycerol + Diphosphate  (cytosol)
   Genes: WP_005983302.1

15. Phosphatidylglycerol synthase (n-C14:0)
   CDP-1,2-ditetradecanoylglycerol + Glycerol 3-phosphate => CMP + H+ + Phosphatidylglycerophosphate (ditetradecanoyl, n-C14:0)  (cytosol)
   Genes: WP_005979140.1

16. Acyl-(acyl carrier protein):phosphate acyltransferase (C14:1)
   H+ + Phosphate + Cis-tetradec-7-enoyl-[acyl-carrier protein] (n-C14:1) => Acyl carrier protein + Tetradecanoyl-phosphate (n-C14:1)  (cytosol)
   Genes: WP_005982660.1 or (WP_005982462.1 and WP_005982660.1)

17. Acyl-phosphate:glycerol-3-phosphate acyltransferase (C14:1)
   Glycerol 3-phosphate + Tetradecanoyl-phosphate (n-C14:1) => 1-tetradec-7-enoyl-sn-glycerol 3-phosphate + H+ + Phosphate  (cytosol)
   Genes: WP_005979092.1

18. 1-tetradec-7-enoyl-sn-glycerol 3-phosphate O-acyltransferase (n-C14:1), EC 2.3.1.51
   1-tetradec-7-enoyl-sn-glycerol 3-phosphate + Cis-tetradec-7-enoyl-[acyl-carrier protein] (n-C14:1) => Acyl carrier protein + 1,2-ditetradec-7-enoyl-sn-glycerol 3-phosphate  (cytosol)

19. CDP-diacylglycerol synthetase (n-C14:1), EC 2.7.7.41
   CTP + H+ + 1,2-ditetradec-7-enoyl-sn-glycerol 3-phosphate => CDP-1,2-ditetradec-7-enoylglycerol + Diphosphate  (cytosol)
   Genes: WP_005983302.1

20. Phosphatidylglycerol synthase (n-C14:1)
   CDP-1,2-ditetradec-7-enoylglycerol + Glycerol 3-phosphate => CMP + H+ + Phosphatidylglycerophosphate (ditetradec-7-enoyl, n-C14:1)  (cytosol)
   Genes: WP_005979140.1

21. Phosphatidylglycerol phosphate phosphatase (n-C14:1)
   H2O + Phosphatidylglycerophosphate (ditetradec-7-enoyl, n-C14:1) => Phosphatidylglycerol (ditetradec-7-enoyl, n-C14:1) + Phosphate  (cytosol)

22. Acyl-(acyl carrier protein):phosphate acyltransferase (C16:0)
   H+ + Palmitoyl-ACP (n-C16:0ACP) + Phosphate => Acyl carrier protein + Hexadecanoyl-phosphate (n-C16:0)  (cytosol)
   Genes: WP_005982660.1 or (WP_005982462.1 and WP_005982660.1)

23. Acyl-phosphate:glycerol-3-phosphate acyltransferase (C16:0)
   Glycerol 3-phosphate + Hexadecanoyl-phosphate (n-C16:0) => 1-hexadecanoyl-sn-glycerol 3-phosphate + H+ + Phosphate  (cytosol)
   Genes: WP_005979092.1

24. 1-hexadecanoyl-sn-glycerol 3-phosphate O-acyltransferase (n-C16:0), EC 2.3.1.51
   1-hexadecanoyl-sn-glycerol 3-phosphate + Palmitoyl-ACP (n-C16:0ACP) => Acyl carrier protein + 1,2-dihexadecanoyl-sn-glycerol 3-phosphate  (cytosol)
   Genes: WP_005978954.1

25. CDP-diacylglycerol synthetase (n-C16:0), EC 2.7.7.41
   CTP + H+ + 1,2-dihexadecanoyl-sn-glycerol 3-phosphate => CDP-1,2-dihexadecanoylglycerol + Diphosphate  (cytosol)
   Genes: WP_005983302.1

26. Phosphatidylglycerol synthase (n-C16:0), EC 2.7.8.5
   CDP-1,2-dihexadecanoylglycerol + Glycerol 3-phosphate => CMP + H+ + Phosphatidylglycerophosphate (dihexadecanoyl, n-C16:0)  (cytosol)
   Genes: WP_005979140.1

27. Phosphatidylglycerol phosphate phosphatase (n-C16:0), EC 3.1.3.27
   H2O + Phosphatidylglycerophosphate (dihexadecanoyl, n-C16:0) => Phosphatidylglycerol (dihexadecanoyl, n-C16:0) + Phosphate  (cytosol)
   Genes: WP_005982807.1

28. Phosphatidylserine syntase (n-C16:0), EC 2.7.8.8
   CDP-1,2-dihexadecanoylglycerol + L-Serine => CMP + H+ + Phosphatidylserine (dihexadecanoyl, n-C16:0)  (cytosol)
   Genes: WP_040633278.1

29. Phosphatidylserine decarboxylase (n-C16:0), EC 4.1.1.65
   H+ + Phosphatidylserine (dihexadecanoyl, n-C16:0) => CO2 + Phosphatidylethanolamine (dihexadecanoyl, n-C16:0)  (cytosol)

30. Acyl-(acyl carrier protein):phosphate acyltransferase (C16:1)
   H+ + Cis-hexadec-9-enoyl-[acyl-carrier protein] (n-C16:1) + Phosphate => Acyl carrier protein + Hexadecanoyl-phosphate (n-C16:1)  (cytosol)
   Genes: WP_005982660.1 or (WP_005982462.1 and WP_005982660.1)

31. Acyl-phosphate:glycerol-3-phosphate acyltransferase (C16:1)
   Glycerol 3-phosphate + Hexadecanoyl-phosphate (n-C16:1) => 1-hexadec-9-enoyl-sn-glycerol 3-phosphate + H+ + Phosphate  (cytosol)
   Genes: WP_005979092.1

32. 1-hexadec-7-enoyl-sn-glycerol 3-phosphate O-acyltransferase (n-C16:1), EC 2.3.1.51
   1-hexadec-9-enoyl-sn-glycerol 3-phosphate + Cis-hexadec-9-enoyl-[acyl-carrier protein] (n-C16:1) => Acyl carrier protein + 1,2-dihexadec-9-enoyl-sn-glycerol 3-phosphate  (cytosol)
   Genes: WP_005978954.1

33. CDP-diacylglycerol synthetase (n-C16:1), EC 2.7.7.41
   CTP + H+ + 1,2-dihexadec-9-enoyl-sn-glycerol 3-phosphate => CDP-1,2-dihexadec-9-enoylglycerol + Diphosphate  (cytosol)
   Genes: WP_005983302.1

34. Phosphatidylglycerol synthase (n-C16:1), EC 2.7.8.5
   CDP-1,2-dihexadec-9-enoylglycerol + Glycerol 3-phosphate => CMP + H+ + Phosphatidylglycerophosphate (dihexadec-9-enoyl, n-C16:1)  (cytosol)
   Genes: WP_005979140.1

35. Phosphatidylglycerol phosphate phosphatase (n-C16:1), EC 3.1.3.27
   H2O + Phosphatidylglycerophosphate (dihexadec-9-enoyl, n-C16:1) => Phosphatidylglycerol (dihexadec-9-enoyl, n-C16:1) + Phosphate  (cytosol)
   Genes: WP_005982807.1

36. Acyl-(acyl carrier protein):phosphate acyltransferase (C18:0)
   H+ + Octadecanoyl-ACP (n-C18:0ACP) + Phosphate => Acyl carrier protein + Octadecanoyl-phosphate (n-C18:0)  (cytosol)
   Genes: WP_005982660.1 or (WP_005982462.1 and WP_005982660.1)

37. Acyl-phosphate:glycerol-3-phosphate acyltransferase (C18:0)
   Glycerol 3-phosphate + Octadecanoyl-phosphate (n-C18:0) => 1-octadecanoyl-sn-glycerol 3-phosphate + H+ + Phosphate  (cytosol)
   Genes: WP_005979092.1

38. 1-octadecanoyl-sn-glycerol 3-phosphate O-acyltransferase (n-C18:0), EC 2.3.1.51
   1-octadecanoyl-sn-glycerol 3-phosphate + Octadecanoyl-ACP (n-C18:0ACP) => Acyl carrier protein + 1,2-dioctadecanoyl-sn-glycerol 3-phosphate  (cytosol)
   Genes: WP_005978954.1

39. CDP-diacylglycerol synthetase (n-C18:0), EC 2.7.7.41
   CTP + H+ + 1,2-dioctadecanoyl-sn-glycerol 3-phosphate => CDP-1,2-dioctadecanoylglycerol + Diphosphate  (cytosol)
   Genes: WP_005983302.1

40. Phosphatidylglycerol synthase (n-C18:0), EC 2.7.8.5
   CDP-1,2-dioctadecanoylglycerol + Glycerol 3-phosphate => CMP + H+ + Phosphatidylglycerophosphate (dioctadecanoyl, n-C18:0)  (cytosol)
   Genes: WP_005979140.1

41. Phosphatidylglycerol phosphate phosphatase (n-C18:0), EC 3.1.3.27
   H2O + Phosphatidylglycerophosphate (dioctadecanoyl, n-C18:0) => Phosphatidylglycerol (dioctadecanoyl, n-C18:0) + Phosphate  (cytosol)
   Genes: WP_005982807.1

42. Phosphatidylserine syntase (n-C18:0), EC 2.7.8.8
   CDP-1,2-dioctadecanoylglycerol + L-Serine => CMP + H+ + Phosphatidylserine (dioctadecanoyl, n-C18:0)  (cytosol)
   Genes: WP_040633278.1

43. Phosphatidylserine decarboxylase (n-C18:0), EC 4.1.1.65
   H+ + Phosphatidylserine (dioctadecanoyl, n-C18:0) => CO2 + Phosphatidylethanolamine (dioctadecanoyl, n-C18:0)  (cytosol)

44. Acyl-(acyl carrier protein):phosphate acyltransferase (C18:1)
   H+ + Cis-octadec-11-enoyl-[acyl-carrier protein] (n-C18:1) + Phosphate => Acyl carrier protein + Octadecanoyl-phosphate (n-C18:1)  (cytosol)
   Genes: WP_005982660.1 or (WP_005982462.1 and WP_005982660.1)

45. Acyl-phosphate:glycerol-3-phosphate acyltransferase (C18:1)
   Glycerol 3-phosphate + Octadecanoyl-phosphate (n-C18:1) => 1-octadec-11-enoyl-sn-glycerol 3-phosphate + H+ + Phosphate  (cytosol)
   Genes: WP_005979092.1

46. 1-octadec-7-enoyl-sn-glycerol 3-phosphate O-acyltransferase (n-C18:1), EC 2.3.1.51
   1-octadec-11-enoyl-sn-glycerol 3-phosphate + Cis-octadec-11-enoyl-[acyl-carrier protein] (n-C18:1) => Acyl carrier protein + 1,2-dioctadec-11-enoyl-sn-glycerol 3-phosphate  (cytosol)
   Genes: WP_005978954.1

47. CDP-diacylglycerol synthetase (n-C18:1), EC 2.7.7.41
   CTP + H+ + 1,2-dioctadec-11-enoyl-sn-glycerol 3-phosphate => CDP-1,2-dioctadec-11-enoylglycerol + Diphosphate  (cytosol)
   Genes: WP_005983302.1

48. Phosphatidylglycerol synthase (n-C18:1), EC 2.7.8.5
   CDP-1,2-dioctadec-11-enoylglycerol + Glycerol 3-phosphate => CMP + H+ + Phosphatidylglycerophosphate (dioctadec-11-enoyl, n-C18:1)  (cytosol)
   Genes: WP_005979140.1

49. Phosphatidylglycerol phosphate phosphatase (n-C18:1), EC 3.1.3.27
   H2O + Phosphatidylglycerophosphate (dioctadec-11-enoyl, n-C18:1) => Phosphatidylglycerol (dioctadec-11-enoyl, n-C18:1) + Phosphate  (cytosol)
   Genes: WP_005982807.1

50. Diacylglycerol kinase (n-C14:1)
   1,2-Diacyl-sn-glycerol (ditetradec-7-enoyl, n-C14:1) + ATP => ADP + H+ + 1,2-ditetradec-7-enoyl-sn-glycerol 3-phosphate  (cytosol)

51. Diacylglycerol kinase (n-C16:1)
   1,2-Diacyl-sn-glycerol (dihexadec-9-enoyl, n-C16:1) + ATP => ADP + H+ + 1,2-dihexadec-9-enoyl-sn-glycerol 3-phosphate  (cytosol)

52. Diacylglycerol kinase (n-C18:0)
   1,2-Diacyl-sn-glycerol (dioctadecanoyl, n-C18:0) + ATP => ADP + H+ + 1,2-dioctadecanoyl-sn-glycerol 3-phosphate  (cytosol)

53. Diacylglycerol kinase (n-C18:1)
   1,2-Diacyl-sn-glycerol (dioctadec-11-enoyl, n-C18:1) + ATP => ADP + H+ + 1,2-dioctadec-11-enoyl-sn-glycerol 3-phosphate  (cytosol)

54. Glycerophosphodiester phosphodiesterase (Glycerophosphocholine), EC 3.1.4.46
   Sn-Glycero-3-phosphocholine + H2O => Choline + Glycerol 3-phosphate + H+  (cytosol)
   Genes: WP_005979052.1 or WP_040633577.1

55. Glycerol-3-phosphate acyltransferase (C12:0), EC 2.3.1.15
   Dodecanoyl-ACP (n-C12:0ACP) + Glycerol 3-phosphate => 1-dodecanoyl-sn-glycerol 3-phosphate + Acyl carrier protein  (cytosol)
   Genes: WP_040633408.1

56. Glycerol-3-phosphate acyltransferase (C16:0), EC 2.3.1.15
   Glycerol 3-phosphate + Palmitoyl-ACP (n-C16:0ACP) => 1-hexadecanoyl-sn-glycerol 3-phosphate + Acyl carrier protein  (cytosol)
   Genes: WP_040633408.1

57. Glycerol-3-phosphate acyltransferase (C16:1), EC 2.3.1.15
   Glycerol 3-phosphate + Cis-hexadec-9-enoyl-[acyl-carrier protein] (n-C16:1) => 1-hexadec-9-enoyl-sn-glycerol 3-phosphate + Acyl carrier protein  (cytosol)
   Genes: WP_040633408.1

58. Glycerol-3-phosphate acyltransferase (C18:0), EC 2.3.1.15
   Glycerol 3-phosphate + Octadecanoyl-ACP (n-C18:0ACP) => 1-octadecanoyl-sn-glycerol 3-phosphate + Acyl carrier protein  (cytosol)
   Genes: WP_040633408.1

59. Glycerol-3-phosphate acyltransferase (C18:1), EC 2.3.1.15
   Glycerol 3-phosphate + Cis-octadec-11-enoyl-[acyl-carrier protein] (n-C18:1) => 1-octadec-11-enoyl-sn-glycerol 3-phosphate + Acyl carrier protein  (cytosol)
   Genes: WP_040633408.1

60. Glycerol-3-phosphate dehydrogenase (NAD), EC 1.1.1.94
   Glycerol 3-phosphate + NAD+ <=> Dihydroxyacetone phosphate + H+ + NADH  (cytosol)
   Genes: WP_005978131.1 or WP_005979741.1

61. Glycerol-3-phosphate dehydrogenase (NADP), EC 1.1.1.94
   Dihydroxyacetone phosphate + H+ + NADPH => Glycerol 3-phosphate + NADP+  (cytosol)
   Genes: WP_005979741.1

62. Glycerophosphodiester phosphodiesterase (Glycerophosphoglycerol), EC 3.1.4.46
   Glycerophosphoglycerol + H2O => Glycerol + Glycerol 3-phosphate + H+  (cytosol)
   Genes: WP_005979052.1

63. Lysophospholipase L2 (2-acylglycerophosphotidate, n-C14:1), EC 3.1.1.5
   2-tetradec-7-enoyl-sn-glycerol 3-phosphate + H2O => Glycerol 3-phosphate + 2 H+ + Tetradecenoate (n-C14:1)  (cytosol)
   Genes: WP_005983837.1

64. 2-acyl-glycerophospho-ethanolamine acyltransferase (n-C14:1)
   2-Acyl-sn-glycero-3-phosphoethanolamine (n-C14:1) + ATP + Tetradecenoate (n-C14:1) => AMP + Phosphatidylethanolamine (ditetradec-7-enoyl, n-C14:1) + Diphosphate  (cytosol)

65. Lysophospholipase L2 (2-acylglycerophosphotidate, n-C16:1)
   2-hexadec-9-enoyl-sn-glycerol 3-phosphate + H2O => Glycerol 3-phosphate + 2 H+ + Hexadecenoate (n-C16:1)  (cytosol)
   Genes: WP_005983837.1

66. 2-acyl-glycerophospho-ethanolamine acyltransferase (n-C16:1)
   2-Acyl-sn-glycero-3-phosphoethanolamine (n-C16:1) + ATP + Hexadecenoate (n-C16:1) => AMP + Phosphatidylethanolamine (dihexadec-9enoyl, n-C16:1) + Diphosphate  (cytosol)

67. Lysophospholipase L2 (2-acylglycerophosphotidate, n-C18:0), EC 3.1.1.5
   2-octadecanoyl-sn-glycerol 3-phosphate + H2O => Glycerol 3-phosphate + 2 H+ + Octadecanoate (n-C18:0)  (cytosol)
   Genes: WP_005983837.1

68. 2-acyl-glycerophospho-ethanolamine acyltransferase (n-C18:0), EC 2.3.1.40
   2-Acyl-sn-glycero-3-phosphoethanolamine (n-C18:0) + ATP + Octadecanoate (n-C18:0) => AMP + Phosphatidylethanolamine (dioctadecanoyl, n-C18:0) + Diphosphate  (cytosol)

69. Lysophospholipase L2 (2-acylglycerophosphotidate, n-C18:1)
   2-octadec-11-enoyl-sn-glycerol 3-phosphate + H2O => Glycerol 3-phosphate + 2 H+ + Octadecenoate (n-C18:1)  (cytosol)
   Genes: WP_005983837.1

70. 2-acyl-glycerophospho-ethanolamine acyltransferase (n-C18:1)
   2-Acyl-sn-glycero-3-phosphoethanolamine (n-C18:1) + ATP + Octadecenoate (n-C18:1) => AMP + Phosphatidylethanolamine (dioctadec-11-enoyl, n-C18:1) + Diphosphate  (cytosol)

71. Lysophospholipase L2 (2-acylglycerophosphoethanolamine, n-C16:0), EC 3.1.1.5
   2-Acyl-sn-glycero-3-phosphoethanolamine (n-C16:0) + H2O => Sn-Glycero-3-phosphoethanolamine + H+ + Hexadecanoate (n-C16:0)  (cytosol)
   Genes: WP_005983837.1

72. Glycerophosphodiester phosphodiesterase (Glycerophosphoethanolamine), EC 3.1.4.46
   Sn-Glycero-3-phosphoethanolamine + H2O => Ethanolamine + Glycerol 3-phosphate + H+  (cytosol)
   Genes: WP_005979052.1 or WP_040633577.1

73. Lysophospholipase L2 (2-acylglycerophosphoethanolamine, n-C18:0), EC 3.1.1.5
   2-Acyl-sn-glycero-3-phosphoethanolamine (n-C18:0) + H2O => Sn-Glycero-3-phosphoethanolamine + H+ + Octadecanoate (n-C18:0)  (cytosol)
   Genes: WP_005983837.1

74. Phosphatidylglycerol phosphate phosphatase (periplasm, n-C14:0), EC 3.1.3.27
   H2O + Phosphatidylglycerophosphate (didodecanoyl, n-C12:0) => Phosphatidylglycerol (didodecanoyl, n-C12:0) + Phosphate  (periplasm)
   Genes: WP_005982807.1

75. Cardiolipin synthase (periplasmic, n-C12:0)
   2 Phosphatidylglycerol (didodecanoyl, n-C12:0) <=> Cardiolipin (tetradodecanoyl, n-C12:0) + Glycerol  (periplasm)
   Genes: WP_005976829.1 or WP_005983250.1

76. Cardiolipin hydrolase (periplasm, n-C12:0)
   Cardiolipin (tetradodecanoyl, n-C12:0) + H2O => H+ + 1,2-didodecanoyl-sn-glycerol 3-phosphate + Phosphatidylglycerol (didodecanoyl, n-C12:0)  (periplasm)

77. Phospholipase A2 (phosphatidate, n-C12:0) (periplasm), EC 3.1.1.4
   H2O + 1,2-didodecanoyl-sn-glycerol 3-phosphate => 1-dodecanoyl-sn-glycerol 3-phosphate + Dodecanoate (n-C12:0) + H+  (periplasm)

78. Lysophospholipase L1 (2-acylglycerophosphotidate, n-C12:0) (periplasm), EC 3.1.1.5
   1-dodecanoyl-sn-glycerol 3-phosphate + H2O => Dodecanoate (n-C12:0) + Glycerol 3-phosphate + H+  (periplasm)
   Genes: WP_005978775.1

79. Phospholipase A2 (phosphatidylglycerol, n-C12:0) (periplasm)
   H2O + Phosphatidylglycerol (didodecanoyl, n-C12:0) => 1-Acyl-sn-glycero-3-phosphoglycerol (n-C12:0) + Dodecanoate (n-C12:0) + H+  (periplasm)

80. Lysophospholipase L1 (2-acylglycerophosphoglycerol, n-C12:0) (periplasm)
   1-Acyl-sn-glycero-3-phosphoglycerol (n-C12:0) + H2O => Dodecanoate (n-C12:0) + Glycerophosphoglycerol + H+  (periplasm)
   Genes: WP_005978775.1

81. Cardiolipin synthase (periplasmic, n-C14:0)
   2 Phosphatidylglycerol (ditetradecanoyl, n-C14:0) <=> Cardiolipin (tetratetradecanoyl, n-C14:0) + Glycerol  (periplasm)
   Genes: WP_005976829.1

82. Cardiolipin hydrolase (periplasm, n-C14:0)
   Cardiolipin (tetratetradecanoyl, n-C14:0) + H2O => H+ + 1,2-ditetradecanoyl-sn-glycerol 3-phosphate + Phosphatidylglycerol (ditetradecanoyl, n-C14:0)  (periplasm)

83. Phospholipase A2 (phosphatidate, n-C14:0) (periplasm), EC 3.1.1.4
   H2O + 1,2-ditetradecanoyl-sn-glycerol 3-phosphate => 1-tetradecanoyl-sn-glycerol 3-phosphate + H+ + Tetradecanoate (n-C14:0)  (periplasm)

84. Lysophospholipase L1 (2-acylglycerophosphotidate, n-C14:0) (periplasm), EC 3.1.1.5
   1-tetradecanoyl-sn-glycerol 3-phosphate + H2O => Glycerol 3-phosphate + H+ + Tetradecanoate (n-C14:0)  (periplasm)
   Genes: WP_005978775.1

85. Phospholipase A1 (phosphatidylglycerol, n-C14:0) (periplasm)
   H2O + Phosphatidylglycerol (ditetradecanoyl, n-C14:0) => 2-Acyl-sn-glycero-3-phosphoglycerol (n-C14:0) + H+ + Tetradecanoate (n-C14:0)  (periplasm)

86. Cardiolipin synthase (periplasmic, n-C14:1)
   2 Phosphatidylglycerol (ditetradec-7-enoyl, n-C14:1) <=> Cardiolipin (tetratetradec-7-enoyl, n-C14:1) + Glycerol  (periplasm)
   Genes: WP_005976829.1

87. Cardiolipin hydrolase (periplasm, n-C14:1)
   Cardiolipin (tetratetradec-7-enoyl, n-C14:1) + H2O => H+ + 1,2-ditetradec-7-enoyl-sn-glycerol 3-phosphate + Phosphatidylglycerol (ditetradec-7-enoyl, n-C14:1)  (periplasm)

88. Phosphatidate phosphatase (periplasmic, n-C14:1)
   H2O + 1,2-ditetradec-7-enoyl-sn-glycerol 3-phosphate => 1,2-Diacyl-sn-glycerol (ditetradec-7-enoyl, n-C14:1) + Phosphate  (periplasm)

89. Phospholipase A1 (phosphatidate, n-C14:1) (periplasm), EC 3.1.1.32
   H2O + 1,2-ditetradec-7-enoyl-sn-glycerol 3-phosphate => 2-tetradec-7-enoyl-sn-glycerol 3-phosphate + Tetradecenoate (n-C14:1)  (periplasm)

90. Phospholipase A2 (phosphatidate, n-C14:1) (periplasm), EC 3.1.1.4
   H2O + 1,2-ditetradec-7-enoyl-sn-glycerol 3-phosphate => 1-tetradec-7-enoyl-sn-glycerol 3-phosphate + H+ + Tetradecenoate (n-C14:1)  (periplasm)

91. Lysophospholipase L1 (2-acylglycerophosphotidate, n-C14:1) (periplasm), EC 3.1.1.5
   1-tetradec-7-enoyl-sn-glycerol 3-phosphate + H2O => Glycerol 3-phosphate + H+ + Tetradecenoate (n-C14:1)  (periplasm)
   Genes: WP_005978775.1

92. Cardiolipin synthase (periplasmic, n-C16:0)
   2 Phosphatidylglycerol (dihexadecanoyl, n-C16:0) <=> Cardiolipin (tetrahexadecanoyl, n-C16:0) + Glycerol  (periplasm)
   Genes: WP_005976829.1 or WP_005983250.1

93. Cardiolipin hydrolase (periplasm, n-C16:0)
   Cardiolipin (tetrahexadecanoyl, n-C16:0) + H2O => H+ + 1,2-dihexadecanoyl-sn-glycerol 3-phosphate + Phosphatidylglycerol (dihexadecanoyl, n-C16:0)  (periplasm)

94. Phospholipase A2 (phosphatidate, n-C16:0) (periplasm), EC 3.1.1.4
   H2O + 1,2-dihexadecanoyl-sn-glycerol 3-phosphate => 1-hexadecanoyl-sn-glycerol 3-phosphate + H+ + Hexadecanoate (n-C16:0)  (periplasm)

95. Lysophospholipase L1 (2-acylglycerophosphotidate, n-C16:0) (periplasm), EC 3.1.1.5
   1-hexadecanoyl-sn-glycerol 3-phosphate + H2O => Glycerol 3-phosphate + H+ + Hexadecanoate (n-C16:0)  (periplasm)
   Genes: WP_005978775.1

96. Cardiolipin synthase (periplasmic, n-C16:1)
   2 Phosphatidylglycerol (dihexadec-9-enoyl, n-C16:1) <=> Cardiolipin (tetrahexadec-9-enoyl, n-C16:1) + Glycerol  (periplasm)
   Genes: WP_005976829.1 or WP_005983250.1

97. Cardiolipin hydrolase (periplasm, n-C16:1)
   Cardiolipin (tetrahexadec-9-enoyl, n-C16:1) + H2O => H+ + 1,2-dihexadec-9-enoyl-sn-glycerol 3-phosphate + Phosphatidylglycerol (dihexadec-9-enoyl, n-C16:1)  (periplasm)

98. Phosphatidate phosphatase (periplasmic, n-C16:1)
   H2O + 1,2-dihexadec-9-enoyl-sn-glycerol 3-phosphate => 1,2-Diacyl-sn-glycerol (dihexadec-9-enoyl, n-C16:1) + Phosphate  (periplasm)

99. Phospholipase A1 (phosphatidate, n-C16:1) (periplasm)
   H2O + 1,2-dihexadec-9-enoyl-sn-glycerol 3-phosphate => 2-hexadec-9-enoyl-sn-glycerol 3-phosphate + Hexadecenoate (n-C16:1)  (periplasm)

100. Phospholipase A2 (phosphatidate, n-C16:1) (periplasm)
   H2O + 1,2-dihexadec-9-enoyl-sn-glycerol 3-phosphate => 1-hexadec-9-enoyl-sn-glycerol 3-phosphate + H+ + Hexadecenoate (n-C16:1)  (periplasm)

101. Lysophospholipase L1 (2-acylglycerophosphotidate, n-C16:1) (periplasm)
   1-hexadec-9-enoyl-sn-glycerol 3-phosphate + H2O => Glycerol 3-phosphate + H+ + Hexadecenoate (n-C16:1)  (periplasm)
   Genes: WP_005978775.1

102. Cardiolipin synthase (periplasmic, n-C18:0)
   2 Phosphatidylglycerol (dioctadecanoyl, n-C18:0) <=> Cardiolipin (tetraoctadecanoyl, n-C18:0) + Glycerol  (periplasm)
   Genes: WP_005976829.1 or WP_005983250.1

103. Cardiolipin hydrolase (periplasm, n-C18:0)
   Cardiolipin (tetraoctadecanoyl, n-C18:0) + H2O => H+ + 1,2-dioctadecanoyl-sn-glycerol 3-phosphate + Phosphatidylglycerol (dioctadecanoyl, n-C18:0)  (periplasm)

104. Phosphatidate phosphatase (periplasmic, n-C18:0)
   H2O + 1,2-dioctadecanoyl-sn-glycerol 3-phosphate => 1,2-Diacyl-sn-glycerol (dioctadecanoyl, n-C18:0) + Phosphate  (periplasm)

105. Phospholipase A1 (phosphatidate, n-C18:0) (periplasm), EC 3.1.1.32
   H2O + 1,2-dioctadecanoyl-sn-glycerol 3-phosphate => 2-octadecanoyl-sn-glycerol 3-phosphate + Octadecanoate (n-C18:0)  (periplasm)

106. Phospholipase A2 (phosphatidate, n-C18:0) (periplasm), EC 3.1.1.4
   H2O + 1,2-dioctadecanoyl-sn-glycerol 3-phosphate => 1-octadecanoyl-sn-glycerol 3-phosphate + H+ + Octadecanoate (n-C18:0)  (periplasm)

107. Lysophospholipase L1 (2-acylglycerophosphotidate, n-C18:0) (periplasm), EC 3.1.1.5
   1-octadecanoyl-sn-glycerol 3-phosphate + H2O => Glycerol 3-phosphate + H+ + Octadecanoate (n-C18:0)  (periplasm)
   Genes: WP_005978775.1

108. Cardiolipin synthase (periplasmic, n-C18:1)
   2 Phosphatidylglycerol (dioctadec-11-enoyl, n-C18:1) <=> Cardiolipin (tetraoctadec-11-enoyl, n-C18:1) + Glycerol  (periplasm)
   Genes: WP_005976829.1 or WP_005983250.1

109. Cardiolipin hydrolase (periplasm, n-C18:1)
   Cardiolipin (tetraoctadec-11-enoyl, n-C18:1) + H2O => H+ + 1,2-dioctadec-11-enoyl-sn-glycerol 3-phosphate + Phosphatidylglycerol (dioctadec-11-enoyl, n-C18:1)  (periplasm)

110. Phosphatidate phosphatase (periplasmic, n-C18:1)
   H2O + 1,2-dioctadec-11-enoyl-sn-glycerol 3-phosphate => 1,2-Diacyl-sn-glycerol (dioctadec-11-enoyl, n-C18:1) + Phosphate  (periplasm)

111. Phospholipase A1 (phosphatidate, n-C18:1) (periplasm)
   H2O + 1,2-dioctadec-11-enoyl-sn-glycerol 3-phosphate => 2-octadec-11-enoyl-sn-glycerol 3-phosphate + Octadecenoate (n-C18:1)  (periplasm)

112. Phospholipase A2 (phosphatidate, n-C18:1) (periplasm)
   H2O + 1,2-dioctadec-11-enoyl-sn-glycerol 3-phosphate => 1-octadec-11-enoyl-sn-glycerol 3-phosphate + H+ + Octadecenoate (n-C18:1)  (periplasm)

113. Lysophospholipase L1 (2-acylglycerophosphotidate, n-C18:1) (periplasm)
   1-octadec-11-enoyl-sn-glycerol 3-phosphate + H2O => Glycerol 3-phosphate + H+ + Octadecenoate (n-C18:1)  (periplasm)
   Genes: WP_005978775.1

114. Phosphatidylglycerol phosphate phosphatase (periplasm, n-C14:0)
   H2O + Phosphatidylglycerophosphate (ditetradecanoyl, n-C14:0) => Phosphatidylglycerol (ditetradecanoyl, n-C14:0) + Phosphate  (periplasm)

115. Phosphatidylglycerol phosphate phosphatase (periplasm, n-C14:1)
   H2O + Phosphatidylglycerophosphate (ditetradec-7-enoyl, n-C14:1) => Phosphatidylglycerol (ditetradec-7-enoyl, n-C14:1) + Phosphate  (periplasm)

116. Phosphatidylglycerol phosphate phosphatase (periplasm, n-C16:0), EC 3.1.3.27
   H2O + Phosphatidylglycerophosphate (dihexadecanoyl, n-C16:0) => Phosphatidylglycerol (dihexadecanoyl, n-C16:0) + Phosphate  (periplasm)
   Genes: WP_005982807.1

117. Phosphatidylglycerol phosphate phosphatase (periplasm, n-C16:1), EC 3.1.3.27
   H2O + Phosphatidylglycerophosphate (dihexadec-9-enoyl, n-C16:1) => Phosphatidylglycerol (dihexadec-9-enoyl, n-C16:1) + Phosphate  (periplasm)
   Genes: WP_005982807.1

118. Phosphatidylglycerol phosphate phosphatase (periplasm, n-C18:0), EC 3.1.3.27
   H2O + Phosphatidylglycerophosphate (dioctadecanoyl, n-C18:0) => Phosphatidylglycerol (dioctadecanoyl, n-C18:0) + Phosphate  (periplasm)
   Genes: WP_005982807.1

119. Phosphatidylglycerol phosphate phosphatase (periplasm, n-C18:1), EC 3.1.3.27
   H2O + Phosphatidylglycerophosphate (dioctadec-11-enoyl, n-C18:1) => Phosphatidylglycerol (dioctadec-11-enoyl, n-C18:1) + Phosphate  (periplasm)
   Genes: WP_005982807.1

120. Phospholipase A1 (phosphatidylethanolamine, n-C14:0) (periplasm)
   H2O + Phosphatidylethanolamine (ditetradecanoyl, n-C14:0) => 2-Acyl-sn-glycero-3-phosphoethanolamine (n-C14:0) + H+ + Tetradecanoate (n-C14:0)  (periplasm)

121. Phospholipase A1 (phosphatidylethanolamine, n-C14:1) (periplasm)
   H2O + Phosphatidylethanolamine (ditetradec-7-enoyl, n-C14:1) => 2-Acyl-sn-glycero-3-phosphoethanolamine (n-C14:1) + H+ + Tetradecenoate (n-C14:1)  (periplasm)

122. Phospholipase A1 (phosphatidylethanolamine, n-C16:0) (periplasm), EC 3.1.1.32
   H2O + Phosphatidylethanolamine (dihexadecanoyl, n-C16:0) => 2-Acyl-sn-glycero-3-phosphoethanolamine (n-C16:0) + H+ + Hexadecanoate (n-C16:0)  (periplasm)

123. Phospholipase A1 (phosphatidylethanolamine, n-C16:1) (periplasm)
   H2O + Phosphatidylethanolamine (dihexadec-9enoyl, n-C16:1) => 2-Acyl-sn-glycero-3-phosphoethanolamine (n-C16:1) + H+ + Hexadecenoate (n-C16:1)  (periplasm)

124. Phospholipase A1 (phosphatidylethanolamine, n-C18:0) (periplasm), EC 3.1.1.32
   H2O + Phosphatidylethanolamine (dioctadecanoyl, n-C18:0) => 2-Acyl-sn-glycero-3-phosphoethanolamine (n-C18:0) + H+ + Octadecanoate (n-C18:0)  (periplasm)

125. Phospholipase A1 (phosphatidylethanolamine, n-C18:1) (periplasm)
   H2O + Phosphatidylethanolamine (dioctadec-11-enoyl, n-C18:1) => 2-Acyl-sn-glycero-3-phosphoethanolamine (n-C18:1) + H+ + Octadecenoate (n-C18:1)  (periplasm)

126. Phospholipase A2 (phosphatidylethanolamine, n-C12:0) (periplasm)
   H2O + Phosphatidylethanolamine (didodecanoyl, n-C12:0) => 1-Acyl-sn-glycero-3-phosphoethanolamine (n-C12:0) + Dodecanoate (n-C12:0) + H+  (periplasm)

127. Lysophospholipase L1 (2-acylglycerophosphoethanolamine, n-C12:0) (periplasm)
   1-Acyl-sn-glycero-3-phosphoethanolamine (n-C12:0) + H2O => Dodecanoate (n-C12:0) + Sn-Glycero-3-phosphoethanolamine + H+  (periplasm)
   Genes: WP_005978775.1

Subsystem: Glycerophospholipid metabolism